# Selenocompound metabolism - Syntrophobacter fumaroxidans
KEGG pathway sfu00450
Organism: Syntrophobacter fumaroxidans (Prokaryotes > Bacteria > Thermodesulfobacteriota > Syntrophobacter)
Genes are placed on KEGG's reference pathway by orthology. The organism may not use every step.
Class: Metabolism > Metabolism of other amino acids

## Reactions
- L-Selenocysteine => L-Alanine + Hydrogen selenide. L-Selenocysteine + Reduced acceptor <=> Hydrogen selenide + L-Alanine + Acceptor (R03599, EC 4.4.1.16). Catalysed by cysteine desulfurase / selenocysteine lyase: Sfum_1204.
- Hydrogen selenide => Selenophosphoric acid. ATP + Hydrogen selenide + H2O <=> AMP + Selenophosphoric acid + Orthophosphate (R03595, EC 2.7.9.3). Catalysed by selenide, water dikinase: Sfum_3401.
- L-Seryl-tRNA(Sec) + Selenophosphoric acid => L-Selenocysteinyl-tRNA(Sec). L-Seryl-tRNA(Sec) + Selenophosphoric acid <=> L-Selenocysteinyl-tRNA(Sec) + Orthophosphate (R08219, EC 2.9.1.1). Catalysed by L-seryl-tRNA(Ser) seleniumtransferase: Sfum_3477.
- Selenate => Adenylyl selenate. ATP + Selenate <=> Diphosphate + Adenylyl selenate (R04929, EC 2.7.7.4). Catalysed by sulfate adenylyltransferase: Sfum_1046.
- L-Selenomethionine => Selenomethionyl-tRNA(Met). ATP + L-Selenomethionine + tRNA(Met) <=> AMP + Diphosphate + Selenomethionyl-tRNA(Met) (R04773, EC 6.1.1.10). Catalysed by methionyl-tRNA synthetase: Sfum_0154.
- Selenite => Hydrogen selenide. Hydrogen selenide + 3 NADP+ + 3 H2O <=> Selenite + 3 NADPH + 5 H+ (R03596, EC 1.8.1.9). Catalysed by thioredoxin reductase (NADPH): Sfum_0698, Sfum_1709, Sfum_3874.
- Methylselenic acid => Methaneselenol. 2 NADPH + 2 H+ + Methylselenic acid <=> 2 NADP+ + 2 H2O + Methaneselenol (R09372, EC 1.8.1.9). Catalysed by thioredoxin reductase (NADPH): Sfum_0698, Sfum_1709, Sfum_3874.
